Bacterial cellulose biosynthesis in Limimaricola pyoseonensis

Class: Glycan metabolism. Proteins placed by automatic annotation (unreviewed entries).

Other members. Genes: SAMN04488567_3742 (A0A1G7JIT8)
